Protein lipoylation via exogenous pathway in Mycoplasmopsis californica

Class: Protein modification. Proteins placed by automatic annotation (unreviewed entries).

Sub-pathway: protein N(6)-(lipoyl)lysine from lipoate
Step 1 of 2: lipoate--protein ligase (EC 6.3.1.20). Genes: lplA-1 (MCFN_00035, A0A059XQW1), lplA-2 (MCFN_01165, A0A059XVM6)
  L-lysyl-[lipoyl-carrier protein] + (R)-lipoate + ATP = N(6)-[(R)-lipoyl]-L-lysyl-[lipoyl-carrier protein] + AMP + diphosphate + H(+) [RHEA:49288]
